One subsystem of EMBL GEMs Quasibacillus thermotolerans SGZ 8, a genome-scale metabolic model of Quasibacillus thermotolerans SGZ 8: 3 reactions and 1 gene.
The model file names no subsystems; reactions are grouped by the subsystem or pathway that their identifiers have in BiGG, VMH, KEGG or MetaCyc, so a group may be only a fragment of its pathway.

- 5,6-dihydrouracil + H2O => H+ + N-Carbamoyl-beta-alanine in the cytosol. Dihydropyrimidinase (5,6-dihydrouracil) (EC 3.5.2.2), no gene assigned.
- 2 H+ + H2O + N-Carbamoyl-beta-alanine => Beta-Alanine + CO2 + Ammonium in the cytosol. B-ureidopropionase (EC 3.5.1.6), encoded by WP_052728930.1.
- 5,6-dihydrouracil + Nicotinamide adenine dinucleotide phosphate <=> H+ + Nicotinamide adenine dinucleotide phosphate - reduced + Uracil in the cytosol. Dihydrouracil dehydrogenase (NADP) (EC 1.3.1.2), no gene assigned.

Subsystem: Pyrimidine catabolism